D-tagatose 6-phosphate degradation in Faecalibacillus intestinalis

Class: Carbohydrate metabolism. Proteins placed by automatic annotation (unreviewed entries).

Sub-pathway: D-glyceraldehyde 3-phosphate and glycerone phosphate from D-tagatose 6-phosphate
Step 1 of 2: tagatose-6-phosphate kinase (EC 2.7.1.144). Genes: pfkB (C7U54_12860, A0A2T3FMZ1)
  D-tagatofuranose 6-phosphate + ATP = D-tagatofuranose 1,6-bisphosphate + ADP + H(+) [RHEA:12420]
